# Crispld1
Organism: Rattus norvegicus (translated from human by orthology)
Evidence: text mining, prediction, high-throughput screens or automatic expansion of pathway diagrams; not curated as such by hand
Identifier: B5DFM5

Text-mined or predicted regulation:
- Transcription factors without a cited paper, each regulates transcription of Crispld1: A0A8I5ZMQ8, Fos, Foxa1, Prdm14, Runx1 [PAZAR, DoRothEA confidence D]; Prdm1 [HOCOMOCO, JASPAR, ReMap, DoRothEA confidence C]